Organism: Seohaeicola zhoushanensis. Proteins placed by automatic annotation (unreviewed entries).

Member: thymidylate synthase (FAD) (EC 2.1.1.148). Genes: thyX (GCM10017056_50430, A0A8J3H3M5)
  dUMP + (6R)-5,10-methylene-5,6,7,8-tetrahydrofolate + NADPH + H(+) = dTMP + (6S)-5,6,7,8-tetrahydrofolate + NADP(+) [RHEA:29043]

Pathway: dTTP biosynthesis (pyrimidine metabolism) in Seohaeicola zhoushanensis.
